A KEGG organism pathway
Organism: Clostridium cellulovorans (Prokaryotes > Bacteria > Clostridia > Clostridium)
The steps and any description are KEGG's general ones. This genome's genes are matched to them by orthology.

[Interactions and regulation (reference wiring, genes placed by orthology)]
  Clocel_1234 [agrD]/Clocel_1319 [agrD] is linked to Clocel_1129 [agrC]/Clocel_4253 [agrC]/Clocel_0855 [agrC] via AIP-1/AIP-2/AIP-3.
  Clocel_1129 [agrC]/Clocel_4253 [agrC]/Clocel_0855 [agrC] activates Clocel_1130 [agrA] group (Clocel_1130 [agrA], Clocel_4252 [agrA], Clocel_4258 [agrA], Clocel_0854 [agrA]) by phosphorylation.
  Clocel_1130 [agrA] group induces expression of Clocel_1130 [agrA] group, Clocel_1129 [agrC]/Clocel_4253 [agrC]/Clocel_0855 [agrC], Clocel_1234 [agrD]/Clocel_1319 [agrD] and Clocel_4255 [agrB]/Clocel_1235 [agrB]/Clocel_1318 [agrB].
  Oxygen activates Clocel_3449 [ciaH]/Clocel_1480 [ciaH].
  Clocel_3449 [ciaH]/Clocel_1480 [ciaH] activates Clocel_3448 [ciaR]/Clocel_1479 [ciaR] by phosphorylation.
  Clocel_1130 [agrA] group induces expression of Clocel_0816 [blpA] group (Clocel_0816 [blpA], Clocel_4261 [blpA], Clocel_0740 [blpA], Clocel_0143 [blpA], Clocel_1426 [blpA]) and Clocel_0817 [blpB] group (Clocel_0817 [blpB], Clocel_0742 [blpB], Clocel_0144 [blpB], Clocel_1428 [blpB]).
  Clocel_3909 [luxS] is linked to R-THMF (relation type not given).
  Clocel_4255 [agrB]/Clocel_1235 [agrB]/Clocel_1318 [agrB] is linked to Clocel_1129 [agrC]/Clocel_4253 [agrC]/Clocel_0855 [agrC] via GBAP.

[Genes]
  Clocel_3909: quorum-sensing autoinducer 2 (AI-2), LuxS [K07173; EC 4.4.1.21]
  Clocel_2035: RNA chaperone Hfq [K03666]
  Clocel_0723: glycosyl transferase family 28 [K18101; EC 2.4.1.-]
  Clocel_0724: glycosyl transferase family 28 [K18101; EC 2.4.1.-]
  Clocel_0611: glycosyl transferase family 2 [K12990; EC 2.4.1.-]
  Clocel_1300: phospho-2-dehydro-3-deoxyheptonate aldolase [K01626; EC 2.5.1.54]
  Clocel_1191: Extracellular ligand-binding receptor [K01999]
  Clocel_4103: Extracellular ligand-binding receptor [K01999]
  Clocel_1190: inner-membrane translocator [K01997]
  Clocel_4102: inner-membrane translocator [K01997]
  Clocel_1189: inner-membrane translocator [K01998]
  Clocel_4101: inner-membrane translocator [K01998]
  Clocel_1188: ABC transporter related [K01995]
  Clocel_4100: ABC transporter related [K01995]
  Clocel_1187: ABC transporter related [K01996]
  Clocel_4099: ABC transporter related [K01996]
  Clocel_1172: Pectate lyase/Amb allergen [K01728; EC 4.2.2.2]
  Clocel_1183: Fibronectin type III domain protein [K20276]
  Clocel_1184: Fibronectin type III domain protein [K20276]
  Clocel_1000: transcriptional regulator, Crp/Fnr family [K10914]
  Clocel_1134: LPXTG-motif cell wall anchor domain protein [K01218; EC 3.2.1.78]
  Clocel_1947: Mannan endo-1,4-beta-mannosidase [K01218; EC 3.2.1.78]
  Clocel_4124: Mannan endo-1,4-beta-mannosidase [K01218; EC 3.2.1.78]
  Clocel_2575: Dockerin type 1 [K01218; EC 3.2.1.78]
  Clocel_2600: protein of unknown function DUF291 [K01218; EC 3.2.1.78]
  Clocel_4119: Dockerin type 1 [K01218; EC 3.2.1.78]
  Clocel_2607: Dockerin type 1 [K01218; EC 3.2.1.78]
  Clocel_1040: GTP cyclohydrolase II [K01497; EC 3.5.4.25]
  Clocel_2846: riboflavin biosynthesis protein RibD [K11752; EC 3.5.4.26, 1.1.1.193]
  Clocel_4341: protein of unknown function DUF606 [K09936]
  Clocel_1234: putative lipoprotein [K07800]
  Clocel_1319: putative lipoprotein [K07800]
  Clocel_4255: Accessory gene regulator B [K07813]
  Clocel_1235: Accessory gene regulator B [K07813]
  Clocel_1318: Accessory gene regulator B [K07813]
  Clocel_1129: ATP-binding region ATPase domain protein [K07706; EC 2.7.13.3]
  Clocel_4253: ATP-binding region ATPase domain protein [K07706; EC 2.7.13.3]
  Clocel_0855: ATP-binding region ATPase domain protein [K07706; EC 2.7.13.3]
  Clocel_1130: two component transcriptional regulator, LytTR family [K07707]
  Clocel_4252: two component transcriptional regulator, LytTR family [K07707]
  Clocel_4258: two component transcriptional regulator, LytTR family [K07707]
  Clocel_0854: two component transcriptional regulator, LytTR family [K07707]
  Clocel_3449: integral membrane sensor signal transduction histidine kinase [K14982; EC 2.7.13.3]
  Clocel_1480: integral membrane sensor signal transduction histidine kinase [K14982; EC 2.7.13.3]
  Clocel_3448: two component transcriptional regulator, winged helix family [K14983]
  Clocel_1479: two component transcriptional regulator, winged helix family [K14983]
  Clocel_1358: extracellular solute-binding protein family 5 [K15580]
  Clocel_1354: binding-protein-dependent transport systems inner membrane component [K15581]
  Clocel_1355: binding-protein-dependent transport systems inner membrane component [K15582]
  Clocel_1356: oligopeptide/dipeptide ABC transporter, ATPase subunit [K15583]
  Clocel_1357: oligopeptide/dipeptide ABC transporter, ATPase subunit [K10823]
  Clocel_0816: ABC-type bacteriocin transporter [K20344]
  Clocel_4261: ABC-type bacteriocin transporter [K20344]
  Clocel_0740: ABC-type bacteriocin transporter [K20344]
  Clocel_0143: ABC-type bacteriocin transporter [K20344]
  Clocel_1426: ABC-type bacteriocin transporter [K20344]
  Clocel_0817: putative bacteriocin ABC transporter, bacteriocin-binding protein [K20345]
  Clocel_0742: secretion protein HlyD family protein [K20345]
  Clocel_0144: secretion protein HlyD family protein [K20345]
  Clocel_1428: biotin/lipoyl attachment domain-containing protein [K20345]
  Clocel_4386: membrane protein insertase, YidC/Oxa1 family [K03217]
  Clocel_3747: preprotein translocase, SecE subunit [K03073]
  Clocel_0731: preprotein translocase, SecG subunit [K03075]
  Clocel_3713: preprotein translocase, SecY subunit [K03076]
  Clocel_2079: preprotein translocase, YajC subunit [K03210]
  Clocel_3035: preprotein translocase, SecA subunit [K03070; EC 7.4.2.8]
  Clocel_1900: signal recognition particle-docking protein FtsY [K03110]
  Clocel_1902: signal recognition particle protein [K03106; EC 3.6.5.4]
  Clocel_1943: sporulation transcriptional activator Spo0A [K07699]
  Clocel_4257: Lantibiotic dehydratase domain protein [K20483; EC 3.13.2.4]
  Clocel_4256: Lanthionine synthetase C family protein [K20484; EC 3.13.2.4]
  Clocel_4262: Lanthionine synthetase C family protein [K20484; EC 3.13.2.4]

This pathway is Quorum sensing - Clostridium cellulovorans.
KEGG pathway ccb02024
Class: Cellular Processes > Cellular community - prokaryotes

Quorum sensing (QS) is a regulatory system that allows bacteria to share information about cell density and adjust gene expression accordingly. All QS bacteria produce and release chemical signal molecules called autoinducers (AIs) that increase in concentration as a function of cell density. The most commonly studied AIs belong to one of the following three categories: acylated homoserine lactones, also referred to as AI-1, used by Gram-negative bacteria; peptide signals, used by Gram-positive bacteria; and AI-2, used by both Gram-negative and Gram-positive bacteria. QS can be divided into at least 4 steps: production of AIs by the bacterial cell; release of AIs, either actively or passively, into the surrounding environment; recognition of AIs by specific receptors; and leading to changes in gene regulation once they exceed a threshold concentration. The processes controlled by QS include virulence, competence, conjugation, antibiotic production, motility, sporulation, and biofilm formation.
